D-tagatose 6-phosphate degradation in Streptococcus constellatus subsp. pharyngis SK1060 = CCUG 46377

Class: Carbohydrate metabolism. Proteins placed by automatic annotation (unreviewed entries).

Sub-pathway: D-glyceraldehyde 3-phosphate and glycerone phosphate from D-tagatose 6-phosphate
Step 1 of 2: tagatose-6-phosphate kinase (EC 2.7.1.144). Genes: ANG5_0152 (F9P5D6), ANG5_0884 (F9P6V0)
  D-tagatofuranose 6-phosphate + ATP = D-tagatofuranose 1,6-bisphosphate + ADP + H(+) [RHEA:12420]
Step 2 of 2: tagatose-bisphosphate aldolase (EC 4.1.2.40). Genes: lacD (ANG5_0891, F9P6V8), lacD (ANG5_0395, U2YAT7)
  D-tagatofuranose 1,6-bisphosphate = D-glyceraldehyde 3-phosphate + dihydroxyacetone phosphate [RHEA:22948]
